Organism: Agaricicola taiwanensis. Proteins placed by automatic annotation (unreviewed entries).

Sub-pathway: (S)-tetrahydrodipicolinate from L-aspartate
Step 1 of 4: aspartate kinase (EC 2.7.2.4). Genes: GCM10007276_35570 (A0A8J2YMP5)
  L-aspartate + ATP = 4-phospho-L-aspartate + ADP [RHEA:23776]
Step 2 of 4: aspartate-semialdehyde dehydrogenase (EC 1.2.1.11). Genes: asd (GCM10007276_00610, A0A8J2VKY1)
  L-aspartate 4-semialdehyde + phosphate + NADP(+) = 4-phospho-L-aspartate + NADPH + H(+) [RHEA:24284]
Step 3 of 4: 4-hydroxy-tetrahydrodipicolinate synthase (EC 4.3.3.7). Genes: GCM10007276_02820 (A0A8J2VM01), dapA (GCM10007276_18410, A0A8J2VVJ8), dapA (GCM10007276_26700, A0A8J2YJP0)
  L-aspartate 4-semialdehyde + pyruvate = (2S,4S)-4-hydroxy-2,3,4,5-tetrahydrodipicolinate + H2O + H(+) [RHEA:34171]
Step 4 of 4: 4-hydroxy-tetrahydrodipicolinate reductase (EC 1.17.1.8). Genes: dapB (GCM10007276_03710, A0A8J2YFG6)
  (S)-2,3,4,5-tetrahydrodipicolinate + NADP(+) + H2O = (2S,4S)-4-hydroxy-2,3,4,5-tetrahydrodipicolinate + NADPH + H(+) [RHEA:35331]
  (S)-2,3,4,5-tetrahydrodipicolinate + NAD(+) + H2O = (2S,4S)-4-hydroxy-2,3,4,5-tetrahydrodipicolinate + NADH + H(+) [RHEA:35323]

Sub-pathway: LL-2,6-diaminopimelate from (S)-tetrahydrodipicolinate (succinylase route)
Step 1 of 3: 2,3,4,5-tetrahydropyridine-2,6-dicarboxylate N-succinyltransferase (EC 2.3.1.117). Genes: dapD (GCM10007276_08390, A0A8J2VMZ8)
  (S)-2,3,4,5-tetrahydrodipicolinate + succinyl-CoA + H2O = (S)-2-succinylamino-6-oxoheptanedioate + CoA [RHEA:17325]
Step 3 of 3: succinyl-diaminopimelate desuccinylase (EC 3.5.1.18). Genes: dapE (GCM10007276_08380, A0A8J2VNB4)
  N-succinyl-(2S,6S)-2,6-diaminopimelate + H2O = (2S,6S)-2,6-diaminopimelate + succinate [RHEA:22608]

Sub-pathway: DL-2,6-diaminopimelate from LL-2,6-diaminopimelate
Step 1 of 1: diaminopimelate epimerase (EC 5.1.1.7). Genes: dapF (GCM10007276_00660, A0A8J2VJU5)
  (2S,6S)-2,6-diaminopimelate = meso-2,6-diaminopimelate [RHEA:15393]

Sub-pathway: L-lysine from DL-2,6-diaminopimelate
Step 1 of 1: diaminopimelate decarboxylase (EC 4.1.1.20). Genes: lysA (GCM10007276_30240, A0A8J2YKS9)
  meso-2,6-diaminopimelate + H(+) = L-lysine + CO2 [RHEA:15101]

Pathway: L-lysine biosynthesis via DAP pathway (amino-acid biosynthesis) in Agaricicola taiwanensis.
